One subsystem of EMBL GEMs Cellulophaga fucicola DSM 24786, a genome-scale metabolic model of Cellulophaga fucicola DSM 24786: 5 reactions and 2 genes.
The model file names no subsystems; reactions are grouped by the subsystem or pathway that their identifiers have in BiGG, VMH, KEGG or MetaCyc, so a group may be only a fragment of its pathway.

1. 4 hydroxybenzoate NADPHoxygen oxidoreductase  3 hydroxylating, EC 1.14.13.33
   4-Hydroxybenzoate + H+ + Nicotinamide adenine dinucleotide phosphate - reduced + O2 -> H2O + Nicotinamide adenine dinucleotide phosphate + 3,4-Dihydroxybenzoate  (cytosol)

2. Protocatechuate 3 4 dioxygenase, EC 1.13.11.3
   O2 + 3,4-Dihydroxybenzoate -> 2 H+ + Cis,cis-Butadiene-1,2,4-tricarboxylate  (cytosol)

3. MUCCY kt, EC 5.5.1.2
   H+ + Cis,cis-Butadiene-1,2,4-tricarboxylate -> 4-Carboxymuconolactone  (cytosol)

4. 4CMLCL kt, EC 4.1.1.44
   H+ + 4-Carboxymuconolactone -> CO2 + 5-Oxo-4,5-dihydrofuran-2-acetate  (cytosol)
   Genes: WP_084639209.1

5. 3-oxoadipate enol-lactone hydrolase, EC 3.1.1.24
   H2O + 5-Oxo-4,5-dihydrofuran-2-acetate -> H+ + 3-Oxoadipate  (cytosol)
   Genes: WP_072304803.1

Subsystem: Aromatic Compounds Degradation, B Ketoadipate pathway